One subsystem of phaeogem Undaria pinnatifida, a genome-scale metabolic model of Undaria pinnatifida: 7 reactions and 11 genes.

1. L-Aspartate-4-semialdehyde:NADP+ oxidoreductase (phosphorylating)
   L-aspartate 4-semialdehyde + phosphate + NADP+ ⇌ L-aspartyl-4-phosphate + NADPH + H+  (cytosol)
   Genes: UNPIN0548CG0090 and UNPIN0501CG0010

2. ATP:L-aspartate 4-phosphotransferase
   L-aspartate + ATP → L-aspartyl-4-phosphate + ADP  (cytosol)
   Genes: (UNPIN1303CG0010) or (UNPIN0007CG0460)

3. LL-2,6-Diaminoheptanedioate 2-epimerase
   L,L-diaminopimelate ⇌ meso-diaminopimelate  (cytosol)
   Genes: UNPIN0030CG0230

4. meso-2,6-Diaminoheptanedioate carboxy-lyase
   meso-diaminopimelate + H+ → L-lysine + CO2  (cytosol)
   Genes: (UNPIN0327CG0230) or (UNPIN0704CG0060)

5. L-Aspartate-4-semialdehyde hydro-lyase (adding pyruvate and
   pyruvate + L-aspartate 4-semialdehyde → (2S,4S)-4-hydroxy-2,3,4,5-tetrahydrodipicolinate + H2O + H+  (cytosol)
   Genes: (UNPIN1520CG0010) or (UNPIN0211CG0170)

6. RXN-14014
   (2S,4S)-4-hydroxy-2,3,4,5-tetrahydrodipicolinate + NAD(P)H + H+ → (S)-2,3,4,5-tetrahydrodipicolinate + NAD(P)+ + H2O  (cytosol)
   Genes: UNPIN0036CG0220

7. LL-2,6-diaminoheptanedioate:2-oxoglutarate aminotransferase
   L,L-diaminopimelate + 2-oxoglutarate ⇌ (S)-2,3,4,5-tetrahydrodipicolinate + L-glutamate + H2O + H+  (cytosol)
   Genes: UNPIN0003CG0690

Subsystem: L-lysine biosynthesis VI